Pentose phosphate pathway in Bacteroides ovatus

Class: Carbohydrate degradation. Proteins placed by automatic annotation (unreviewed entries).

Sub-pathway: D-glyceraldehyde 3-phosphate and beta-D-fructose 6-phosphate from D-ribose 5-phosphate and D-xylulose 5-phosphate (non-oxidative stage)
Step 2 of 3: transaldolase (EC 2.2.1.2). Genes: fsa (DW206_04600, A0A139LCV2)
  D-sedoheptulose 7-phosphate + D-glyceraldehyde 3-phosphate = D-erythrose 4-phosphate + beta-D-fructose 6-phosphate [RHEA:17053]

Sub-pathway: D-ribulose 5-phosphate from D-glucose 6-phosphate (oxidative stage)
Step 1 of 3: glucose-6-phosphate dehydrogenase (NADP(+)) (EC 1.1.1.49); glucose-6-phosphate dehydrogenase [NAD(P)(+)] (EC 1.1.1.363). Genes: zwf (F3D66_06160, A0A5M5DB75)
  D-glucose 6-phosphate + NADP(+) = 6-phospho-D-glucono-1,5-lactone + NADPH + H(+) [RHEA:15841]
Step 2 of 3: 6-phosphogluconolactonase (EC 3.1.1.31). Genes: pgl (F3D66_06155, A0A374PXV2)
  6-phospho-D-glucono-1,5-lactone + H2O = 6-phospho-D-gluconate + H(+) [RHEA:12556]
Step 3 of 3: phosphogluconate dehydrogenase (NADP(+)-dependent, decarboxylating) (EC 1.1.1.44). Genes: gnd (DW206_09900, A0A1Y4PU42)
  6-phospho-D-gluconate + NADP(+) = D-ribulose 5-phosphate + CO2 + NADPH [RHEA:10116]
